Organism: Catellatospora methionotrophica. Proteins placed by automatic annotation (unreviewed entries).

Sub-pathway: L-seryl-tRNA(Sec) from L-serine and tRNA(Sec)
Step 1 of 1: serine--tRNA ligase (EC 6.1.1.11). Genes: serS (Cme02nite_24150, A0A8J3L9G8)
  tRNA(Sec) + L-serine + ATP = L-seryl-tRNA(Sec) + AMP + diphosphate + H(+) [RHEA:42580]
  tRNA(Ser) + L-serine + ATP = L-seryl-tRNA(Ser) + AMP + diphosphate + H(+) [RHEA:12292]

Pathway: selenocysteinyl-tRNA(Sec) biosynthesis (aminoacyl-trna biosynthesis) in Catellatospora methionotrophica.
